Organism: Lotus japonicus
Source: MapMan bin assignment (MapMan store resource 543)

Genes assigned to this bin (1):
- lotjagi5g1v0265900

MapMan bin: Lipid metabolism > sphingolipid metabolism > complex sphingolipid biosynthesis > glycosylinositol phosphorylceramide (GIPC) biosynthesis > GIPC N-acetylglucosamine transferase (GINT1)
Identifier: 5.4.3.3.4
Parent bin: Lipid metabolism > sphingolipid metabolism > complex sphingolipid biosynthesis > glycosylinositol phosphorylceramide (GIPC) biosynthesis
